Organism: Cocleimonas flava. Proteins placed by automatic annotation (unreviewed entries).

Sub-pathway: FAD from FMN
Step 1 of 1: FAD synthase (EC 2.7.7.2); riboflavin kinase (EC 2.7.1.26). Genes: EV695_0815 (A0A4R1F8B7)
  FMN + ATP + H(+) = FAD + diphosphate [RHEA:17237]
  riboflavin + ATP = FMN + ADP + H(+) [RHEA:14357]

Pathway: FAD biosynthesis (cofactor biosynthesis) in Cocleimonas flava.
